Organism: Trochodendron aralioides
Source: MapMan bin assignment (PLAZA 5.0)

Genes assigned to this bin (3):
- TAR627G0887
- TAR628G1430
- TAR629G1656

MapMan bin: Cellular respiration > tricarboxylic acid cycle > aconitase
Identifier: 2.3.2
Parent bin: Cellular respiration > tricarboxylic acid cycle
